5-phospho-alpha-D-ribose 1-diphosphate biosynthesis in Niallia taxi

Class: Metabolic intermediate biosynthesis. Proteins placed by automatic annotation (unreviewed entries).

Sub-pathway: 5-phospho-alpha-D-ribose 1-diphosphate from D-ribose 5-phosphate (route I)
Step 1 of 1: ribose-phosphate diphosphokinase (EC 2.7.6.1). Genes: prs (EM808_26535, A0A437K3L6), prs (EM808_02655, A0A437KGH0)
  D-ribose 5-phosphate + ATP = 5-phospho-alpha-D-ribose 1-diphosphate + AMP + H(+) [RHEA:15609]

Not placed at a step:
Member: phosphopentomutase (EC 5.4.2.7). Genes: deoB (EM808_07495, A0A3S2TYH7)
  alpha-D-ribose 1-phosphate = D-ribose 5-phosphate [RHEA:18793]
  2-deoxy-alpha-D-ribose 1-phosphate = 2-deoxy-D-ribose 5-phosphate [RHEA:27658]
